LPS lipid A biosynthesis in Pannonibacter phragmitetus

Class: Bacterial outer membrane biogenesis. Proteins placed by automatic annotation (unreviewed entries).

Member: UDP-N-acetylglucosamine diphosphorylase (EC 2.7.7.23); glucosamine-1-phosphate N-acetyltransferase (EC 2.3.1.157). Genes: glmU (APZ00_18015, A0A0U3NBH7)
  N-acetyl-alpha-D-glucosamine 1-phosphate + UTP + H(+) = UDP-N-acetyl-alpha-D-glucosamine + diphosphate [RHEA:13509]
  alpha-D-glucosamine 1-phosphate + acetyl-CoA = N-acetyl-alpha-D-glucosamine 1-phosphate + CoA + H(+) [RHEA:13725]
Member: UDP-3-O-(3-hydroxymyristoyl)glucosamine N-acyltransferase (EC 2.3.1.191). Genes: lpxD (APZ00_17655, A0A0U3EAQ7)
  a UDP-3-O-[(3R)-3-hydroxyacyl]-alpha-D-glucosamine + a (3R)-hydroxyacyl-[ACP] = a UDP-2-N,3-O-bis[(3R)-3-hydroxyacyl]-alpha-D-glucosamine + holo-[ACP] + H(+) [RHEA:53836]
